Pathway: Autophagy - animal - Trichinella spiralis
KEGG pathway tsp04140
Organism: Trichinella spiralis (Eukaryotes > Animals > other Ecdysozoa > Nematodes)
The steps and any description are KEGG's general ones. This genome's genes are matched to them by orthology.
Class: Cellular Processes > Transport and catabolism

Autophagy (or macroautophagy) is a cellular catabolic pathway involving in protein degradation, organelle turnover, and non-selective breakdown of cytoplasmic components, which is evolutionarily conserved among eukaryotes and exquisitely regulated. This progress initiates with production of the autophagosome, a double-membrane intracellular structure of reticular origin that engulfs cytoplasmic contents and ultimately fuses with lysosomes for cargo degradation. Autophagy is regulated in response to extra- or intracellular stress and signals such as starvation, growth factor deprivation and ER stress. Constitutive level of autophagy plays an important role in cellular homeostasis and maintains quality control of essential cellular components.

Interactions and regulation (reference wiring, genes placed by orthology):
  Key: -> activation, -| inhibition, => induced expression, =| repressed expression, --- binding, -+- dissociation, ..> indirect effect, -/- lost interaction, ... state change.
  the complex of Tsp_12077 [IGF1R] + Tsp_10902 [INS] -> Tsp_03690 [IRS1]
  the complex of Tsp_12077 [IGF1R] + Tsp_10902 [INS] -> Tsp_07908 [KRAS] (indirect effect)
  Tsp_03690 [IRS1] -> Tsp_02388 [PIK3R1_2_3]
  Tsp_02388 [PIK3R1_2_3] -> Phosphatidylinositol-3,4,5-trisphosphate (phosphorylation)
  Phosphatidylinositol-3,4,5-trisphosphate -> Tsp_11250 [PDPK1]
  Tsp_11250 [PDPK1] -> Tsp_02503 [AKT] (phosphorylation)
  Tsp_02503 [AKT] -| the complex of Tsp_05666 [TSC2] + Tsp_04213 [TSC1]/Tsp_06004 [TSC1] (phosphorylation)
  the complex of Tsp_05666 [TSC2] + Tsp_04213 [TSC1]/Tsp_06004 [TSC1] -| Tsp_00127 [RHEB]
  Tsp_00127 [RHEB] -> the complex of Tsp_04731 [MTOR] + Tsp_00266 [MLST8]
  the complex of Tsp_04731 [MTOR] + Tsp_00266 [MLST8] -> Tsp_05602 [IGBP1]; Tsp_06286 [RPS6KB]
  the complex of Tsp_04731 [MTOR] + Tsp_00266 [MLST8] -| Tsp_02024 [ULK2] (phosphorylation)
  Tsp_06286 [RPS6KB] -| Tsp_03690 [IRS1] (indirect effect)
  Tsp_05602 [IGBP1] -> Tsp_04401 [PPP2C]
  Tsp_04401 [PPP2C] -| Tsp_02024 [ULK2] (dephosphorylation)
  Tsp_02024 [ULK2] -> Tsp_04461 [ATG2]; Tsp_02061 [RB1CC1]; Tsp_00471 [BECN] (phosphorylation)
  Tsp_02024 [ULK2] -> Tsp_08778 [ATG14L]
  Tsp_02024 [ULK2] --- Tsp_00182 [ATG101]
  Tsp_02061 [RB1CC1] -> Tsp_04166 [ATG16L1]
  Tsp_04461 [ATG2] --- Tsp_07497 [WDR45]/Tsp_12482 [WDR45]
  Tsp_07497 [WDR45]/Tsp_12482 [WDR45] -> Tsp_04166 [ATG16L1]
  Tsp_00471 [BECN] -> Tsp_00889 [PIK3C3]
  Tsp_00889 [PIK3C3] -> 1-Phosphatidyl-D-myo-inositol (phosphorylation)
  Tsp_08778 [ATG14L] --- Tsp_00471 [BECN]
  Tsp_07908 [KRAS] -> Tsp_11250 [PDPK1] (indirect effect)
  Tsp_07635 [PTEN] -| Phosphatidylinositol-3,4,5-trisphosphate (dephosphorylation)
  Tsp_10801 [MAP2K1] -> Tsp_01601 [ERK] (phosphorylation)
  Tsp_01601 [ERK] -> the complex of Tsp_05666 [TSC2] + Tsp_04213 [TSC1]/Tsp_06004 [TSC1] (phosphorylation)
  Tsp_02217 [C9ORF72] -> Tsp_08052 [RAB8A]
  Tsp_08052 [RAB8A] --- GDP
  Tsp_08052 [RAB8A] --- GTP
  Tsp_12163 [RAB1A]/Tsp_12192 [RAB1A] -> Tsp_02217 [C9ORF72]
  Tsp_02217 [C9ORF72] --- Tsp_02024 [ULK2]; Tsp_02061 [RB1CC1]
  Tsp_09284 [PRKCD] -> Tsp_05770 [JNK]
  Tsp_05770 [JNK] -| Tsp_00176 [BCL2L1] (phosphorylation)
  Tsp_00176 [BCL2L1] -| Tsp_00471 [BECN]
  Tsp_03552 [BNIP3] -| Tsp_00127 [RHEB]; Tsp_00176 [BCL2L1]
  the complex of Tsp_12908 [RRAGA_B]/Tsp_06507 [RRAGA_B] + Tsp_03390 [RRAGC_D] -> the complex of Tsp_04731 [MTOR] + Tsp_00266 [MLST8]
  Tsp_00266 [MLST8] --- Tsp_04731 [MTOR]
  Tsp_07420 [STK11] -> Tsp_11779 [PRKAA]/Tsp_11780 [PRKAA]/Tsp_09176 [PRKAA] (phosphorylation)
  Tsp_11779 [PRKAA]/Tsp_11780 [PRKAA]/Tsp_09176 [PRKAA] -> the complex of Tsp_05666 [TSC2] + Tsp_04213 [TSC1]/Tsp_06004 [TSC1] (phosphorylation)
  Tsp_03463 [PKA]/Tsp_00969 [PKA]/Tsp_00967 [PKA] -| Tsp_11779 [PRKAA]/Tsp_11780 [PRKAA]/Tsp_09176 [PRKAA]; Tsp_02024 [ULK2] (phosphorylation)
  Tsp_10834 [ITPR1] -| Tsp_00471 [BECN]
  Tsp_04644 [VMP1] -> Tsp_00471 [BECN]
  Tsp_03028 [ERN1] -> Tsp_05770 [JNK] (indirect effect)
  Tsp_11315 [EIF2AK3] -> Tsp_07802 [EIF2S1] (phosphorylation)
  Tsp_09765 [EIF2AK4] -> Tsp_07802 [EIF2S1] (phosphorylation)
  Tsp_11755a [DAPK] -> Tsp_00471 [BECN] (phosphorylation)
  Tsp_09181 [PIK3R4] -> Tsp_00889 [PIK3C3]
  Tsp_01794 [MTMR3_4] -| 1-Phosphatidyl-1D-myo-inositol 3-phosphate (dephosphorylation)
  1-Phosphatidyl-1D-myo-inositol 3-phosphate -> Tsp_07497 [WDR45]/Tsp_12482 [WDR45]
  Tsp_02099 [RAB33B]/Tsp_13069 [RAB33B] -> Tsp_04166 [ATG16L1]
  Tsp_04166 [ATG16L1] -> Tsp_05916 [ATG3]
  Tsp_12700 [WDFY3]/Tsp_02704 [WDFY3] --- Tsp_15232 [RP-L40e] group (Tsp_15232 [RP-L40e], Tsp_14489 [RP-L40e], Tsp_14659 [RP-L40e], Tsp_03772 [RP-L40e])
  Tsp_06230 [YKT6] --- Tsp_06628 [SNAP29]
  Tsp_08057 [PLEKHM1] --- Tsp_08385 [RAB7A]
  Tsp_09249 [VPS11] group (Tsp_09249 [VPS11], Tsp_04818 [VPS16], Tsp_02083 [VPS18], Tsp_05744 [VPS33A], Tsp_05741 [VPS33A], Tsp_09220 [VPS39], Tsp_13732 [VPS41], Tsp_05903 [VPS41], Tsp_05906 [VPS41]) --- Tsp_08385 [RAB7A]

Genes:
  Tsp_10902: insulin/IGF/Relaxin family protein [K04526]
  Tsp_12077: putative receptor L domain protein [K05087; EC 2.7.10.1]
  Tsp_03690: putative PH domain protein [K16172]
  Tsp_02388: putative phosphatidylinositol 3-kinase regulatory subunit alpha [K02649]
  Tsp_11250: putative protein kinase domain protein [K06276; EC 2.7.11.1]
  Tsp_02503: RAC-beta serine/threonine-protein kinase A [K04456; EC 2.7.11.1]
  Tsp_07635: phosphatidylinositol-3,4,5-trisphosphate 3-phosphatase PTEN [K01110; EC 3.1.3.16, 3.1.3.48, 3.1.3.67]
  Tsp_07908: Ras protein let-60 [K07827]
  Tsp_10801: dual specificity mitogen-activated protein kinase kinase 1 [K04368; EC 2.7.12.2]
  Tsp_01601: mitogen-activated protein kinase 1 [K04371; EC 2.7.11.24]
  Tsp_05666: putative RNA recognition motif protein [K07207]
  Tsp_04213: hypothetical protein [K07206]
  Tsp_06004: hypothetical protein [K07206]
  Tsp_03552: NIP3-like protein [K15464]
  Tsp_00127: GTP-binding protein Rhb1 [K07208]
  Tsp_04731: putative FATC domain protein [K07203; EC 2.7.11.1]
  Tsp_00266: protein LTS8-like protein [K08266]
  Tsp_06286: ribosomal protein S6 kinase beta-1 [K04688; EC 2.7.11.1]
  Tsp_05602: hypothetical protein [K17606]
  Tsp_04401: serine/threonine-protein phosphatase 2A catalytic subunit beta isoform [K04382; EC 3.1.3.16]
  Tsp_02024: putative kinase domain protein [K08269; EC 2.7.11.1]
  Tsp_00182: hypothetical protein [K19730]
  Tsp_02061: hypothetical protein [K17589]
  Tsp_04461: hypothetical protein [K17906]
  Tsp_07497: WD repeat domain phosphoinositide-interacting protein 4 [K22991]
  Tsp_12482: WD repeat domain phosphoinositide-interacting protein 4 [K22991]
  Tsp_02840: autophagy protein Apg9 [K17907]
  Tsp_02217: hypothetical protein [K23609]
  Tsp_08052: GTP-binding protein Ypt2 [K07901]
  Tsp_12163: GTP-binding protein YPTC1 [K07874]
  Tsp_12192: GTP-binding protein YPTC1 [K07874]
  Tsp_12908: Ras-related GTP-binding protein B [K16185]
  Tsp_06507: Ras-related GTP-binding protein A [K16185]
  Tsp_03390: GTP-binding protein GTR2 [K16186]
  Tsp_07420: serine/threonine-protein kinase 11 [K07298; EC 2.7.11.1]
  Tsp_11779: 5'-AMP-activated protein kinase catalytic subunit alpha-1 [K07198; EC 2.7.11.31]
  Tsp_11780: 5'-AMP-activated protein kinase catalytic subunit alpha-2 [K07198; EC 2.7.11.31]
  Tsp_09176: 5'-AMP-activated protein kinase catalytic subunit alpha-2 [K07198; EC 2.7.11.31]
  Tsp_03463: cAMP-dependent protein kinase catalytic subunit beta [K04345; EC 2.7.11.11]
  Tsp_00969: cAMP-dependent protein kinase catalytic subunit [K04345; EC 2.7.11.11]
  Tsp_00967: protein kinase A catalytic subunit [K04345; EC 2.7.11.11]
  Tsp_09284: protein kinase C delta type [K06068; EC 2.7.11.13]
  Tsp_05770: stress-activated protein kinase JNK [K04440; EC 2.7.11.24]
  Tsp_00176: apoptosis regulator protein, Bcl-2 family [K04570]
  Tsp_00471: beclin-1 [K08334]
  Tsp_09181: putative HEAT repeat-containing domain protein [K08333; EC 2.7.11.1]
  Tsp_00889: phosphatidylinositol 3-kinase catalytic subunit type 3 [K00914; EC 2.7.1.137]
  Tsp_08778: hypothetical protein [K17889]
  Tsp_04644: transmembrane protein 49 [K21248]
  Tsp_03028: serine/threonine-protein kinase/endoribonuclease ire-1 [K08852; EC 2.7.11.1, 3.1.26.-]
  Tsp_10834: putative RIH domain protein [K04958]
  Tsp_11755a: putative protein kinase domain protein [K08803; EC 2.7.11.1]
  Tsp_11315: putative protein kinase domain protein [K08860; EC 2.7.11.1]
  Tsp_09765: transcriptional enhancer factor TEF-5 [K16196; EC 2.7.11.1]
  Tsp_07802: eukaryotic translation initiation factor 2 subunit 1 [K03237]
  Tsp_01794: putative O-sialoglycoprotein endopeptidase [K18082; EC 3.1.3.48, 3.1.3.64, 3.1.3.95]
  Tsp_04166: hypothetical protein [K17890]
  Tsp_05916: autophagy-related protein 3 [K08343]
  Tsp_02099: GTP-binding protein YPT1 [K07920]
  Tsp_13069: GTP-binding protein YPT1 [K07920]
  Tsp_08582: cysteine protease ATG4B [K08342; EC 3.4.22.-]
  Tsp_11599: cysteine protease ATG4B [K08342; EC 3.4.22.-]
  Tsp_12700: putative WD repeat and FYVE domain-containing protein 3 [K22262]
  Tsp_02704: putative beige/BEACH domain protein [K22262]
  Tsp_15232: hypothetical protein [K02927]
  Tsp_14489: putative ubiquitin family protein [K02927]
  Tsp_14659: putative ubiquitin family protein [K02927]
  Tsp_03772: ubiquitin family protein [K02927]
  Tsp_06628: SNARE domain protein [K08509]
  Tsp_06230: synaptobrevin protein [K08516]
  Tsp_08057: pleckstrin domain-containing family M member 1 [K23282]
  Tsp_09249: transmembrane protein 110 [K20179]
  Tsp_04818: vacuolar protein sorting-associated protein 16-like protein [K20180]
  Tsp_02083: hypothetical protein [K20181]
  Tsp_05744: vacuolar protein sorting-associated protein 33A [K20182]
  Tsp_05741: vacuolar protein sorting-associated protein 33A [K20182]
  Tsp_09220: hypothetical protein [K20183]
  Tsp_13732: vacuolar protein sorting-associated protein 41 [K20184]
  Tsp_05903: vacuolar protein sorting-associated protein 41-like protein [K20184]
  Tsp_05906: vacuolar protein sorting-associated protein 41-like protein [K20184]
  Tsp_12060: golgi reassembly-stacking protein 2 [K26797]
  Tsp_08385: GTP-binding protein YPT7 [K07897; EC 3.6.5.2]
  Tsp_06028: lysosomal aspartic protease [K01379; EC 3.4.23.5]
  Tsp_11596: cathepsin L1 [K01365; EC 3.4.22.15]
  Tsp_07747: cathepsin B [K01363; EC 3.4.22.1]
  Tsp_01277: Gut-specific cysteine proteinase [K01363; EC 3.4.22.1]
  Tsp_00611: Gut-specific cysteine proteinase [K01363; EC 3.4.22.1]
  Tsp_03306: cathepsin B [K01363; EC 3.4.22.1]
  Tsp_01410: Gut-specific cysteine proteinase [K01363; EC 3.4.22.1]
  Tsp_01409: cathepsin B [K01363; EC 3.4.22.1]
